# DNAJB11
Organism: Equus caballus

Receptors in cell-cell communication lists:
PRTG: listed by ConnectomeDB2025; inferred from the human pair; PMID 20335479